Sulfur relay system - Clostridium drakei
KEGG pathway cdrk04122
Organism: Clostridium drakei (Prokaryotes > Bacteria > Clostridia > Clostridium)
The steps and any description are KEGG's general ones. This genome's genes are matched to them by orthology.
Class: Genetic Information Processing > Folding, sorting and degradation

## Interactions and regulation (reference wiring, genes placed by orthology)
* Key: -> activation, -| inhibition, => induced expression, =| repressed expression, --- binding, -+- dissociation, ..> indirect effect, -/- lost interaction, ... state change.
* B9W14_05115 [iscS]/B9W14_11650 [iscS] -> B9W14_10145 [TST]/B9W14_12395 [TST]
* B9W14_18605 [ynjE] is linked to B9W14_05115 [iscS]/B9W14_11650 [iscS] (relation type not given)
* B9W14_06300 [thiS] -> B9W14_06305 [thiF]

## Genes
* B9W14_05115: cysteine desulfurase NifS [K04487; EC 2.8.1.7]
* B9W14_11650: cysteine desulfurase NifS [K04487; EC 2.8.1.7]
* B9W14_10145: sulfurtransferase [K01011; EC 2.8.1.1, 2.8.1.2]
* B9W14_12395: sulfurtransferase [K01011; EC 2.8.1.1, 2.8.1.2]
* B9W14_11655: tRNA(5-methylaminomethyl-2-thiouridine)-methyltransferase [K00566; EC 2.8.1.13]
* B9W14_01730: GTP 3',8-cyclase MoaA [K03639; EC 4.1.99.22]
* B9W14_18605: thiosulfate sulfurtransferase [K21028; EC 2.8.1.11]
* B9W14_12270: cyclic pyranopterin monophosphate synthase MoaC [K03637; EC 4.6.1.17]
* B9W14_12275: molybdenum cofactor biosynthesis protein [K03831; EC 2.7.7.75]
* B9W14_06300: thiamine biosynthesis protein ThiS [K03154]
* B9W14_06305: thiamine biosynthesis protein ThiF [K03148; EC 2.7.7.73]
